A KEGG organism pathway
Organism: Solilutibacter oculi (Prokaryotes > Bacteria > other Gammaproteobacteria > Solilutibacter)
Genes are placed on KEGG's reference pathway by orthology. The organism may not use every step.
Only part of this genome's gene assignments is listed here.

Reactions
3-Dehydroshikimate => 3,5-Dehydroshikimate. 3-Dehydroshikimate + NADP+ <=> 3,5-Dehydroshikimate + NADPH + H+ (R12885, EC 1.1.1.25). Catalysed by shikimate dehydrogenase: DCD74_10520.

This pathway is Biosynthesis of various plant secondary metabolites - Solilutibacter oculi.
KEGG pathway lue00999
Class: Metabolism > Biosynthesis of other secondary metabolites
